One subsystem of phaeogem Hapterophycus canaliculatus MALE, a genome-scale metabolic model of Hapterophycus canaliculatus: 3 reactions and 26 genes.

- glycine + a [glycine-cleavage complex H protein] N6-[(R)-lipoyl]-L-lysine + H+ <=> a [glycine-cleavage complex H protein] N6-aminomethyldihydrolipoyl-L-lysine + CO2 in the cytosol. P-protein, encoded by (H_canaliculatus_M_contigs4693_1_1) or (H_canaliculatus_M_contigs38484_1_1) or (H_canaliculatus_M_contigs3860_4_1) or (H_canaliculatus_M_contigs4193_1_1) or (H_canaliculatus_M_contigs14066_1_1) or (H_canaliculatus_M_contigs30058_1_1 and H_canaliculatus_M_contigs38484_1_1 and H_canaliculatus_M_contigs45376_1_1 and H_canaliculatus_M_contigs14066_1_1 and H_canaliculatus_M_contigs24552_1_1 and H_canaliculatus_M_contigs67907_1_1) or (H_canaliculatus_M_contigs27631_1_1) or (H_canaliculatus_M_contigs14066_1_1 and H_canaliculatus_M_contigs45376_1_1) or (H_canaliculatus_M_contigs4193_1_1 and H_canaliculatus_M_contigs27631_1_1) or (H_canaliculatus_M_contigs13328_1_1 and H_canaliculatus_M_contigs49196_1_1) or (H_canaliculatus_M_contigs11081_1_1) or (H_canaliculatus_M_contigs45376_1_1) or (H_canaliculatus_M_contigs24552_1_1) or (H_canaliculatus_M_contigs30058_1_1 and H_canaliculatus_M_contigs67907_1_1 and H_canaliculatus_M_contigs24552_1_1 and H_canaliculatus_M_contigs38484_1_1) or (H_canaliculatus_M_contigs30058_1_1).
- a [glycine-cleavage complex H protein] N6-aminomethyldihydrolipoyl-L-lysine + a tetrahydrofolate <=> a [glycine-cleavage complex H protein] N6-dihydrolipoyl-L-lysine + a 5,10-methylenetetrahydrofolate + ammonium in the cytosol. S-aminomethyldihydrolipoylprotein:(6S)-tetrahydrofolate aminomethyltransferase (ammonia-forming), encoded by (H_canaliculatus_M_contigs14077_1_1 and H_canaliculatus_M_contigs16294_4_1 and H_canaliculatus_M_contigs27137_1_1) or (H_canaliculatus_M_contigs14077_1_1) or (H_canaliculatus_M_contigs156_1_1) or (H_canaliculatus_M_contigs202_5_1) or (H_canaliculatus_M_contigs16294_4_1) or (H_canaliculatus_M_contigs14077_1_1 and H_canaliculatus_M_contigs16294_4_1 and H_canaliculatus_M_contigs27137_1_1 and H_canaliculatus_M_contigs46333_1_1) or (H_canaliculatus_M_contigs27137_1_1) or (H_canaliculatus_M_contigs46333_1_1) or (H_canaliculatus_M_contigs78133_1_1 and H_canaliculatus_M_contigs52428_1_1 and H_canaliculatus_M_contigs47619_1_1).
- a [glycine-cleavage complex H protein] N6-dihydrolipoyl-L-lysine + NAD+ <=> a [glycine-cleavage complex H protein] N6-[(R)-lipoyl]-L-lysine + NADH + H+ in the cytosol. RXN-8629, encoded by (H_canaliculatus_M_contigs3860_4_1) or (H_canaliculatus_M_contigs51013_1_1) or (H_canaliculatus_M_contigs55296_1_1 and H_canaliculatus_M_contigs5863_1_1 and H_canaliculatus_M_contigs75657_1_1 and H_canaliculatus_M_contigs51013_1_1) or (H_canaliculatus_M_contigs13328_1_1 and H_canaliculatus_M_contigs49196_1_1) or (H_canaliculatus_M_contigs5863_1_1 and H_canaliculatus_M_contigs75657_1_1 and H_canaliculatus_M_contigs51013_1_1) or (H_canaliculatus_M_contigs13328_1_1) or (H_canaliculatus_M_contigs55296_1_1) or (H_canaliculatus_M_contigs75657_1_1) or (H_canaliculatus_M_contigs13328_1_1 and H_canaliculatus_M_contigs49196_1_1 and H_canaliculatus_M_contigs3860_4_1) or (H_canaliculatus_M_contigs5863_1_1 and H_canaliculatus_M_contigs75657_1_1).

Subsystem: glycine cleavage